Organism: Nocardioides seonyuensis. Proteins placed by automatic annotation (unreviewed entries).

Member: pyridoxal 5'-phosphate synthase (glutamine hydrolyzing) (EC 4.3.3.6). Genes: pdxS (EXE58_18555, A0A4P7IL51)
  aldehydo-D-ribose 5-phosphate + D-glyceraldehyde 3-phosphate + L-glutamine = pyridoxal 5'-phosphate + L-glutamate + phosphate + 3 H2O + H(+) [RHEA:31507]
Member: pyridoxal 5'-phosphate synthase (glutamine hydrolyzing) (EC 4.3.3.6); glutaminase (EC 3.5.1.2). Genes: pdxT (EXE58_18545, A0A4P7IIN7)
  aldehydo-D-ribose 5-phosphate + D-glyceraldehyde 3-phosphate + L-glutamine = pyridoxal 5'-phosphate + L-glutamate + phosphate + 3 H2O + H(+) [RHEA:31507]
  L-glutamine + H2O = L-glutamate + NH4(+) [RHEA:15889]

Pathway: pyridoxal 5'-phosphate biosynthesis (cofactor biosynthesis) in Nocardioides seonyuensis.
